Isoleucine, leucine, valine biosynthesis in Prochlorococcus marinus sub marinus CCMP1375 SS120

Genome GCF_000007925.1 (Cyanobacteriota); 10 of 11 orthologous groups present.

- IlvA, Threonine deaminase (COG1171; EC 4.3.1.19): PRO_RS04555 (WP_011125079.1, 513 aa)
- IlvB, Acetolactate synthase large subunit (COG0028; EC 2.2.1.6): PRO_RS02680 (WP_011124680.1, 584 aa)
- IlvH, Acetolactate synthase small subunit (COG0440; EC 2.2.1.6): PRO_RS06140 (WP_011125403.1, 168 aa)
- IlvC, Ketol-acid reductoisomerase (COG0059; EC 1.1.1.86): PRO_RS06850 (WP_011125540.1, 331 aa)
- IlvD, Dihydroxyacid dehydratase (COG0129; EC 4.2.1.9): PRO_RS04175 (WP_011124999.1, 558 aa)
- LeuA, Isopropylmalate synthase (COG0119; EC 2.3.3.13): PRO_RS05595 (WP_011125286.1, 536 aa)
- LeuC, 3-isopropylmalate dehydratase large subunit (COG0065; EC 4.2.1.33): PRO_RS01445 (WP_011124443.1, 468 aa)
- LeuD, 3-isopropylmalate dehydratase small subunit (COG0066; EC 4.2.1.33): PRO_RS01440 (WP_011124442.1, 207 aa)
- IlvE, Branched-chain amino acid aminotransferase (COG0115; EC 2.6.1.42): PRO_RS04715 (WP_011125110.1, 304 aa), PRO_RS09150 (WP_011126006.1, 279 aa)
- AspB, Alanine aminotransferase (COG0436; EC 2.6.1.2): PRO_RS05015 (WP_011125170.1, 393 aa), PRO_RS08110 (WP_011125805.1, 408 aa)
Not found in this genome: TyrB (COG1448)
